Glycogen biosynthesis in Pedobacter duraquae

Class: Glycan biosynthesis. Proteins placed by automatic annotation (unreviewed entries).

Member: starch synthase (EC 2.4.1.21). Genes: glgA (CLV32_1750, A0A4R6ILD6)
  [(1->4)-alpha-D-glucosyl](n) + ADP-alpha-D-glucose = [(1->4)-alpha-D-glucosyl](n+1) + ADP + H(+) [RHEA:18189]
Other members. Genes: glgB (CLV32_2066, A0A4R6ILQ2)
